Pathway: Purine metabolism - Kosakonia radicincitans
KEGG pathway krd00230
Organism: Kosakonia radicincitans (Prokaryotes > Bacteria > Enterobacteria > Kosakonia)
Projected from a reference pathway through KEGG orthologs, so not all of it need apply to this organism.
Class: Metabolism > Nucleotide metabolism

## De novo purine biosynthesis, PRPP + glutamine => IMP (module M00048, complete in this genome)
1. 5-Phospho-alpha-D-ribose 1-diphosphate + L-Glutamine => 5-Phosphoribosylamine. 5-Phosphoribosylamine + Diphosphate + L-Glutamate <=> L-Glutamine + 5-Phospho-alpha-D-ribose 1-diphosphate + H2O (R01072, EC 2.4.2.14). Catalysed by amidophosphoribosyltransferase: A3780_16050.
2. 5-Phosphoribosylamine => 5'-Phosphoribosylglycinamide. ATP + 5-Phosphoribosylamine + Glycine <=> ADP + Orthophosphate + 5'-Phosphoribosylglycinamide (R04144, EC 6.3.4.13). Catalysed by phosphoribosylamine---glycine ligase: A3780_26025.
3. 5'-Phosphoribosylglycinamide => 5'-Phosphoribosyl-N-formylglycinamide. 10-Formyltetrahydrofolate + 5'-Phosphoribosylglycinamide <=> Tetrahydrofolate + 5'-Phosphoribosyl-N-formylglycinamide (R04325, EC 2.1.2.2). Catalysed by phosphoribosylglycinamide formyltransferase 1: purN (A3780_17015). Alternatively: Formate + ATP + 5'-Phosphoribosylglycinamide <=> ADP + Orthophosphate + 5'-Phosphoribosyl-N-formylglycinamide (R06974, EC 6.3.1.21). Catalysed by phosphoribosylglycinamide formyltransferase 2: A3780_13745.
4. 5'-Phosphoribosyl-N-formylglycinamide => 2-(Formamido)-N1-(5'-phosphoribosyl)acetamidine. ATP + 5'-Phosphoribosyl-N-formylglycinamide + L-Glutamine + H2O <=> ADP + Orthophosphate + 2-(Formamido)-N1-(5'-phosphoribosyl)acetamidine + L-Glutamate (R04463, EC 6.3.5.3). Catalysed by phosphoribosylformylglycinamidine synthase: A3780_17305.
5. 2-(Formamido)-N1-(5'-phosphoribosyl)acetamidine => Aminoimidazole ribotide. ATP + 2-(Formamido)-N1-(5'-phosphoribosyl)acetamidine <=> ADP + Orthophosphate + Aminoimidazole ribotide (R04208, EC 6.3.3.1). Catalysed by phosphoribosylformylglycinamidine cyclo-ligase: A3780_17010.
6. Aminoimidazole ribotide => 5-Carboxyamino-1-(5-phospho-D-ribosyl)imidazole. ATP + Aminoimidazole ribotide + HCO3- <=> ADP + Orthophosphate + 5-Carboxyamino-1-(5-phospho-D-ribosyl)imidazole (R07404, EC 6.3.4.18). Catalysed by 5-(carboxyamino)imidazole ribonucleotide synthase: A3780_05210.
7. 5-Carboxyamino-1-(5-phospho-D-ribosyl)imidazole <=> 1-(5-Phospho-D-ribosyl)-5-amino-4-imidazolecarboxylate (R07405, EC 5.4.99.18). Catalysed by 5-(carboxyamino)imidazole ribonucleotide mutase: purE (A3780_05215).
8. 1-(5-Phospho-D-ribosyl)-5-amino-4-imidazolecarboxylate <=> 1-(5'-Phosphoribosyl)-5-amino-4-(N-succinocarboxamide)-imidazole. ATP + 1-(5-Phospho-D-ribosyl)-5-amino-4-imidazolecarboxylate + L-Aspartate <=> ADP + Orthophosphate + 1-(5'-Phosphoribosyl)-5-amino-4-(N-succinocarboxamide)-imidazole (R04591, EC 6.3.2.6). Catalysed by phosphoribosylaminoimidazole-succinocarboxamide synthase: A3780_16895.
9. 1-(5'-Phosphoribosyl)-5-amino-4-(N-succinocarboxamide)-imidazole <=> 1-(5'-Phosphoribosyl)-5-amino-4-imidazolecarboxamide. 1-(5'-Phosphoribosyl)-5-amino-4-(N-succinocarboxamide)-imidazole <=> Fumarate + 1-(5'-Phosphoribosyl)-5-amino-4-imidazolecarboxamide (R04559, EC 4.3.2.2). Catalysed by adenylosuccinate lyase: A3780_08995.
10. 1-(5'-Phosphoribosyl)-5-amino-4-imidazolecarboxamide => 1-(5'-Phosphoribosyl)-5-formamido-4-imidazolecarboxamide. 10-Formyltetrahydrofolate + 1-(5'-Phosphoribosyl)-5-amino-4-imidazolecarboxamide <=> Tetrahydrofolate + 1-(5'-Phosphoribosyl)-5-formamido-4-imidazolecarboxamide (R04560, EC 2.1.2.3). Catalysed by phosphoribosylaminoimidazolecarboxamide formyltransferase / IMP cyclohydrolase: purH (A3780_26030).
11. 1-(5'-Phosphoribosyl)-5-formamido-4-imidazolecarboxamide <=> IMP. IMP + H2O <=> 1-(5'-Phosphoribosyl)-5-formamido-4-imidazolecarboxamide (R01127, EC 3.5.4.10). Catalysed by phosphoribosylaminoimidazolecarboxamide formyltransferase / IMP cyclohydrolase: purH.

## Guanine ribonucleotide biosynthesis, IMP => GDP,GTP (module M00050, complete in this genome)
1. IMP => Xanthosine 5'-phosphate. IMP + NAD+ + H2O <=> Xanthosine 5'-phosphate + NADH + H+ (R01130, EC 1.1.1.205). Catalysed by IMP dehydrogenase: A3780_17085.
2. Xanthosine 5'-phosphate => GMP. ATP + Xanthosine 5'-phosphate + Ammonia <=> AMP + Diphosphate + GMP (R01230, EC 6.3.5.2). Catalysed by GMP synthase (glutamine-hydrolysing): A3780_13165, guaA (A3780_17080). Alternatively: ATP + Xanthosine 5'-phosphate + L-Glutamine + H2O <=> AMP + Diphosphate + GMP + L-Glutamate (R01231, EC 6.3.5.2). Catalysed by GMP synthase (glutamine-hydrolysing): A3780_13165, guaA.
3. GMP <=> GDP. ATP + GMP <=> ADP + GDP (R00332, EC 2.7.4.8). Catalysed by guanylate kinase: gmk (A3780_24260).
4. GDP <=> GTP. ATP + GDP <=> ADP + GTP (R00330, EC 2.7.4.6). Catalysed by nucleoside-diphosphate kinase: A3780_17150.

## Adenine ribonucleotide biosynthesis, IMP => ADP,ATP (module M00049, complete in this genome)
1. IMP => N6-(1,2-Dicarboxyethyl)-AMP. GTP + IMP + L-Aspartate <=> GDP + Orthophosphate + N6-(1,2-Dicarboxyethyl)-AMP (R01135, EC 6.3.4.4). Catalysed by adenylosuccinate synthase: A3780_00865.
2. N6-(1,2-Dicarboxyethyl)-AMP => AMP. N6-(1,2-Dicarboxyethyl)-AMP <=> Fumarate + AMP (R01083, EC 4.3.2.2). Catalysed by adenylosuccinate lyase: A3780_08995.
3. AMP <=> ADP. ATP + AMP <=> 2 ADP (R00127, EC 2.7.4.3). Catalysed by adenylate kinase: adk (A3780_04890).
4. ADP <=> ATP. ATP + NDP <=> ADP + Nucleoside triphosphate (R00331, EC 2.7.4.6). Catalysed by nucleoside-diphosphate kinase: A3780_17150.

## Deoxyribonucleotide biosynthesis, ADP/GDP/CDP/UDP => dATP/dGTP/dCTP/dUTP (module M00053, complete in this genome)
1. ADP => dADP. dADP + Thioredoxin disulfide + H2O <=> Thioredoxin + ADP (R02017, EC 1.17.4.1). Catalysed by ribonucleoside-diphosphate reductase alpha chain: A3780_15745, A3780_18350; ribonucleoside-diphosphate reductase beta chain: A3780_15750, A3780_18355.
2. dADP <=> dATP. ATP + dADP <=> ADP + dATP (R01137, EC 2.7.4.6). Catalysed by nucleoside-diphosphate kinase: A3780_17150.
3. New starting compound: GDP => dGDP. dGDP + Thioredoxin disulfide + H2O <=> GDP + Thioredoxin (R02019, EC 1.17.4.1). Catalysed by ribonucleoside-diphosphate reductase alpha chain: A3780_15745, A3780_18350; ribonucleoside-diphosphate reductase beta chain: A3780_15750, A3780_18355.
4. dGDP <=> dGTP. ATP + dGDP <=> ADP + dGTP (R01857, EC 2.7.4.6). Catalysed by nucleoside-diphosphate kinase: A3780_17150.
5. New starting compound: CDP => dCDP. dCDP + Thioredoxin disulfide + H2O <=> Thioredoxin + CDP (R02024, EC 1.17.4.1). Catalysed by ribonucleoside-diphosphate reductase alpha chain: A3780_15745, A3780_18350; ribonucleoside-diphosphate reductase beta chain: A3780_15750, A3780_18355.
6. dCDP => dCTP. ATP + dCDP <=> ADP + dCTP (R02326, EC 2.7.4.6). Catalysed by nucleoside-diphosphate kinase: A3780_17150.
7. New starting compound: UDP => dUDP. dUDP + Thioredoxin disulfide + H2O <=> Thioredoxin + UDP (R02018, EC 1.17.4.1). Catalysed by ribonucleoside-diphosphate reductase alpha chain: A3780_15745, A3780_18350; ribonucleoside-diphosphate reductase beta chain: A3780_15750, A3780_18355.
8. dUDP => dUTP. ATP + dUDP <=> ADP + dUTP (R02331, EC 2.7.4.6). Catalysed by nucleoside-diphosphate kinase: A3780_17150.

## Purine degradation, xanthine => urea (module M00546, partly present)
1. Xanthine => Urate. Reaction R02103 or R02107. No gene is listed for this step.
2. Urate => 5-Hydroxyisourate. Urate + NADH + H+ + Oxygen <=> 5-Hydroxyisourate + NAD+ + H2O (R09514, EC 1.14.13.113). Catalysed by FAD-dependent urate hydroxylase: A3780_08190; FAD-dependent urate hydroxylase: A3780_00565.
3. 5-Hydroxyisourate => 5-Hydroxy-2-oxo-4-ureido-2,5-dihydro-1H-imidazole-5-carboxylate. 5-Hydroxyisourate + H2O <=> 5-Hydroxy-2-oxo-4-ureido-2,5-dihydro-1H-imidazole-5-carboxylate (R06601, EC 3.5.2.17). Catalysed by 5-hydroxyisourate hydrolase: A3780_08205.
4. 5-Hydroxy-2-oxo-4-ureido-2,5-dihydro-1H-imidazole-5-carboxylate => (S)-Allantoin. 5-Hydroxy-2-oxo-4-ureido-2,5-dihydro-1H-imidazole-5-carboxylate <=> (S)-Allantoin + CO2 (R06604, EC 4.1.1.97). Catalysed by 2-oxo-4-hydroxy-4-carboxy-5-ureidoimidazoline decarboxylase: A3780_08200.
5. (S)-Allantoin <=> Allantoate. (S)-Allantoin + H2O <=> Allantoate (R02425, EC 3.5.2.5). Catalysed by allantoinase: A3780_08230.
6. Allantoate <=> Urea. Reaction R02422. No gene is listed for this step.

## Adenine ribonucleotide degradation, AMP => Urate (module M00958, partly present)
1. AMP => IMP. Reaction R00181. No gene is listed for this step.
2. IMP => Inosine. IMP + H2O <=> Inosine + Orthophosphate (R01126, EC 3.1.3.5, 3.1.3.-). Catalysed by 5'-nucleotidase: A3780_06510; 5'/3'-nucleotidase: A3780_15445, surE (A3780_19275); 5'-nucleotidase / UDP-sugar diphosphatase: ushA (A3780_04915); GMP/IMP 5'-nucleotidase: A3780_22975.
3. From the substrate of step 1: AMP => Adenosine. AMP + H2O <=> Adenosine + Orthophosphate (R00183, EC 3.1.3.5). Catalysed by 5'-nucleotidase: A3780_06510; 5'/3'-nucleotidase: A3780_15445, surE; 5'-nucleotidase / UDP-sugar diphosphatase: ushA.
4. Adenosine => Inosine. Adenosine + H2O <=> Inosine + Ammonia (R01560, EC 3.5.4.4). Catalysed by adenosine deaminase: A3780_09925; purine-nucleoside/S-methyl-5'-thioadenosine phosphorylase / adenosine deaminase: A3780_17475.
5. Inosine <=> Hypoxanthine. Inosine + Orthophosphate <=> Hypoxanthine + alpha-D-Ribose 1-phosphate (R01863, EC 2.4.2.1). Catalysed by purine-nucleoside phosphorylase: deoD (A3780_02275); purine-nucleoside/S-methyl-5'-thioadenosine phosphorylase / adenosine deaminase: A3780_17475; purine/pyrimidine-nucleoside phosphorylase: A3780_04240.
6. Hypoxanthine => Xanthine. Reaction R01768 or R01769. No gene is listed for this step.
7. Xanthine => Urate. Reaction R02103 or R02107. No gene is listed for this step.

## Guanine ribonucleotide degradation, GMP => Urate (module M00959, partly present)
1. GMP => Guanosine. GMP + H2O <=> Guanosine + Orthophosphate (R01227, EC 3.1.3.5, 3.1.3.-). Catalysed by 5'-nucleotidase: A3780_06510; 5'/3'-nucleotidase: A3780_15445, surE; 5'-nucleotidase / UDP-sugar diphosphatase: ushA; GMP/IMP 5'-nucleotidase: A3780_22975.
2. Guanosine <=> Guanine. Guanosine + Orthophosphate <=> Guanine + alpha-D-Ribose 1-phosphate (R02147, EC 2.4.2.1). Catalysed by purine-nucleoside phosphorylase: deoD; purine-nucleoside/S-methyl-5'-thioadenosine phosphorylase / adenosine deaminase: A3780_17475; purine/pyrimidine-nucleoside phosphorylase: A3780_04240.
3. Guanine => Xanthine. Guanine + H2O <=> Xanthine + Ammonia (R01676, EC 3.5.4.3). Catalysed by guanine deaminase: A3780_08210.
4. Xanthine => Urate. Reaction R02103 or R02107. No gene is listed for this step.

## Further reactions
D-Ribose 5-phosphate => 5-Phospho-alpha-D-ribose 1-diphosphate. ATP + D-Ribose 5-phosphate <=> AMP + 5-Phospho-alpha-D-ribose 1-diphosphate (R01049, EC 2.7.6.1). Catalysed by ribose-phosphate pyrophosphokinase: A3780_12565, A3780_22810.
1-(5'-Phosphoribosyl)-5-amino-4-imidazolecarboxamide <=> 5-Amino-4-imidazolecarboxyamide. 1-(5'-Phosphoribosyl)-5-amino-4-imidazolecarboxamide + Diphosphate <=> 5-Amino-4-imidazolecarboxyamide + 5-Phospho-alpha-D-ribose 1-diphosphate (R04378, EC 2.4.2.7). Catalysed by adenine phosphoribosyltransferase: A3780_04865.
AMP => Adenine. AMP + H2O <=> Adenine + D-Ribose 5-phosphate (R00182, EC 3.2.2.4). Catalysed by AMP nucleosidase: A3780_14525; pyrimidine/purine-5'-nucleotide nucleosidase: A3780_03335.
Hypoxanthine => IMP. IMP + Diphosphate <=> Hypoxanthine + 5-Phospho-alpha-D-ribose 1-diphosphate (R01132, EC 2.4.2.8). Catalysed by hypoxanthine phosphoribosyltransferase: A3780_02895.
Adenine <=> Deoxyadenosine. Deoxyadenosine + Orthophosphate <=> Adenine + 2-Deoxy-D-ribose 1-phosphate (R02557, EC 2.4.2.1). Catalysed by purine-nucleoside phosphorylase: deoD.
dAMP <=> dADP. ATP + dAMP <=> ADP + dADP (R01547, EC 2.7.4.3). Catalysed by adenylate kinase: adk.
dAMP <=> Deoxyadenosine. dAMP + H2O <=> Deoxyadenosine + Orthophosphate (R02088, EC 3.1.3.5, 3.1.3.89). Catalysed by 5'-nucleotidase: A3780_06510; 5'/3'-nucleotidase: A3780_15445, surE; 5'-deoxynucleotidase: A3780_15925; 5'-nucleotidase / UDP-sugar diphosphatase: ushA.
Deoxyadenosine => Deoxyinosine. Deoxyadenosine + H2O <=> Deoxyinosine + Ammonia (R02556, EC 3.5.4.4). Catalysed by adenosine deaminase: A3780_09925.
Deoxyinosine <=> Hypoxanthine. Deoxyinosine + Orthophosphate <=> Hypoxanthine + 2-Deoxy-D-ribose 1-phosphate (R02748, EC 2.4.2.1). Catalysed by purine-nucleoside phosphorylase: deoD.
AMP <=> Adenine. AMP + Diphosphate <=> Adenine + 5-Phospho-alpha-D-ribose 1-diphosphate (R00190, EC 2.4.2.7). Catalysed by adenine phosphoribosyltransferase: A3780_04865.
Inosine <=> IMP. ATP + Inosine <=> ADP + IMP (R01131, EC 2.7.1.73). Catalysed by inosine kinase: A3780_04900.
Adenosine <=> Adenine. Adenosine + Orthophosphate <=> Adenine + alpha-D-Ribose 1-phosphate (R01561, EC 2.4.2.1). Catalysed by purine-nucleoside phosphorylase: deoD; purine-nucleoside/S-methyl-5'-thioadenosine phosphorylase / adenosine deaminase: A3780_17475; purine/pyrimidine-nucleoside phosphorylase: A3780_04240.
Xanthine => Xanthosine 5'-phosphate. Xanthosine 5'-phosphate + Diphosphate <=> Xanthine + 5-Phospho-alpha-D-ribose 1-diphosphate (R02142, EC 2.4.2.22, 2.4.2.8). Catalysed by hypoxanthine phosphoribosyltransferase: A3780_02895; xanthine phosphoribosyltransferase: A3780_03520.
Xanthosine 5'-phosphate => Xanthosine. Xanthosine 5'-phosphate + H2O <=> Xanthosine + Orthophosphate (R02719, EC 3.1.3.5). Catalysed by 5'-nucleotidase: A3780_06510; 5'/3'-nucleotidase: A3780_15445, surE; 5'-nucleotidase / UDP-sugar diphosphatase: ushA.
Xanthosine <=> Xanthine. Xanthosine + Orthophosphate <=> Xanthine + alpha-D-Ribose 1-phosphate (R02297, EC 2.4.2.1). Catalysed by purine-nucleoside phosphorylase: deoD; purine/pyrimidine-nucleoside phosphorylase: A3780_04240.
(S)-Allantoin <=> (R)(-)-Allantoin (R03925, EC 5.1.99.3). Catalysed by allantoin racemase: A3780_08225.
Allantoate => (S)-Ureidoglycine. Allantoate + H2O <=> (S)-Ureidoglycine + Ammonia + CO2 (R02423, EC 3.5.3.9). Catalysed by allantoate deiminase: A3780_08295.
Oxalureate => Oxamate + Carbamoyl phosphate. Carbamoyl phosphate + Oxamate <=> Orthophosphate + Oxalureate (R02937, EC 2.1.3.5). Catalysed by oxamate carbamoyltransferase: A3780_08250.
Carbamoyl phosphate => HCO3- + Ammonia. ATP + Ammonia + HCO3- <=> ADP + Carbamoyl phosphate + H2O (R00150, EC 2.7.2.2). Catalysed by carbamate kinase: A3780_01300.
Oxamate => Oxalate + Ammonia. Oxamate + H2O <=> Oxalate + Ammonia (R11617, EC 3.5.1.126). Catalysed by oxamate amidohydrolase: A3780_08260.
(S)-Ureidoglycine => Glycine + Oxalureate. (S)-Ureidoglycine + Glyoxylate <=> Glycine + Oxalureate (R10908, EC 2.6.1.112). Catalysed by (S)-ureidoglycine---glyoxylate transaminase: A3780_08290.
P1,P4-Bis(5'-adenosyl)tetraphosphate => ADP. P1,P4-Bis(5'-adenosyl)tetraphosphate + H2O <=> 2 ADP (R00125, EC 3.6.1.41). Catalysed by bis(5'-nucleosyl)-tetraphosphatase (symmetrical): apaH (A3780_02530).
ATP => AMP. ATP + H2O <=> AMP + Diphosphate (R00087, EC 3.6.1.9). Catalysed by nucleoside triphosphate diphosphatase: mazG (A3780_03400).
ATP => 3',5'-Cyclic AMP. ATP <=> 3',5'-Cyclic AMP + Diphosphate (R00089, EC 4.6.1.1). Catalysed by adenylate cyclase, class 1: cyaA (A3780_25615).
3',5'-Cyclic AMP => AMP. 3',5'-Cyclic AMP + H2O <=> AMP (R00191, EC 3.1.4.53). Catalysed by 3',5'-cyclic-AMP phosphodiesterase: A3780_01875, A3780_10780, A3780_21260.
ATP => dATP. ATP + Formate <=> dATP + CO2 + H2O (R11634, EC 1.1.98.6). Catalysed by ribonucleoside-triphosphate reductase (formate): A3780_01245.
GMP => IMP. IMP + Ammonia + NADP+ <=> GMP + NADPH + H+ (R01134, EC 1.7.1.7). Catalysed by GMP reductase: A3780_02780.
GMP <=> Guanosine. ATP + Guanosine <=> ADP + GMP (R01228, EC 2.7.1.73). Catalysed by inosine kinase: A3780_04900.
Guanine => GMP. GMP + Diphosphate <=> Guanine + 5-Phospho-alpha-D-ribose 1-diphosphate (R01229, EC 2.4.2.22, 2.4.2.8). Catalysed by hypoxanthine phosphoribosyltransferase: A3780_02895; xanthine phosphoribosyltransferase: A3780_03520.
dGTP => dGMP. dGTP + H2O <=> dGMP + Diphosphate (R01855, EC 3.6.1.-). Catalysed by XTP/dITP diphosphohydrolase: A3780_20145.
dGMP <=> Deoxyguanosine. dGMP + H2O <=> Deoxyguanosine + Orthophosphate (R01968, EC 3.1.3.5, 3.1.3.89). Catalysed by 5'-nucleotidase: A3780_06510; 5'/3'-nucleotidase: A3780_15445, surE; 5'-deoxynucleotidase: A3780_15925; 5'-nucleotidase / UDP-sugar diphosphatase: ushA.
dGMP <=> dGDP. ATP + dGMP <=> ADP + dGDP (R02090, EC 2.7.4.8). Catalysed by guanylate kinase: gmk.
N6-Succino-2-amino-2'-deoxyadenylate => dZMP. N6-Succino-2-amino-2'-deoxyadenylate <=> dZMP + Fumarate (R12851, EC 4.3.2.2). Catalysed by adenylosuccinate lyase: A3780_08995.
dZMP => dZDP. dZMP + ATP <=> dZDP + ADP (R12852, EC 2.7.4.8). Catalysed by guanylate kinase: gmk.
dZDP => dZTP. dZDP + ATP <=> dZTP + ADP (R12853, EC 2.7.4.6). Catalysed by nucleoside-diphosphate kinase: A3780_17150.
Deoxyguanosine <=> Guanine. Deoxyguanosine + Orthophosphate <=> Guanine + 2-Deoxy-D-ribose 1-phosphate (R01969, EC 2.4.2.1). Catalysed by purine-nucleoside phosphorylase: deoD.
dGTP => Deoxyguanosine. dGTP + H2O <=> Deoxyguanosine + Triphosphate (R01856, EC 3.1.5.1). Catalysed by dGTPase: dgt (A3780_03030).
GTP => GMP. GTP + H2O <=> GMP + Diphosphate (R00426, EC 3.6.1.9). Catalysed by nucleoside triphosphate diphosphatase: mazG.
GTP => Guanosine 3'-diphosphate 5'-triphosphate. ATP + GTP <=> AMP + Guanosine 3'-diphosphate 5'-triphosphate (R00429, EC 2.7.6.5). Catalysed by GTP pyrophosphokinase: relA (A3780_03395); GTP diphosphokinase / guanosine-3',5'-bis(diphosphate) 3'-diphosphatase: A3780_24270.
Guanosine 3'-diphosphate 5'-triphosphate <=> Guanosine 3',5'-bis(diphosphate). Guanosine 3'-diphosphate 5'-triphosphate + H2O <=> Guanosine 3',5'-bis(diphosphate) + Orthophosphate (R03409, EC 3.6.1.11, 3.6.1.40). Catalysed by exopolyphosphatase / guanosine-5'-triphosphate,3'-diphosphate pyrophosphatase: A3780_17025, A3780_25500.
Guanosine 3',5'-bis(diphosphate) <=> GDP. Guanosine 3',5'-bis(diphosphate) + H2O <=> GDP + Diphosphate (R00336, EC 3.1.7.2). Catalysed by GTP diphosphokinase / guanosine-3',5'-bis(diphosphate) 3'-diphosphatase: A3780_24270.
GTP => 3',5'-Cyclic GMP. GTP <=> 3',5'-Cyclic GMP + Diphosphate (R00434, EC 4.6.1.1). Catalysed by adenylate cyclase, class 1: cyaA.
GTP => dGTP. GTP + Formate <=> dGTP + CO2 + H2O (R11633, EC 1.1.98.6). Catalysed by ribonucleoside-triphosphate reductase (formate): A3780_01245.
ITP => IDP. ITP + H2O <=> IDP + Orthophosphate (R00719, EC 3.6.1.73). Catalysed by inosine/xanthosine triphosphatase: yjjX (A3780_02325).
IDP <=> ITP. ATP + IDP <=> ADP + ITP (R00722, EC 2.7.4.6). Catalysed by nucleoside-diphosphate kinase: A3780_17150.
ITP => IMP. ITP + H2O <=> IMP + Diphosphate (R00720, EC 3.6.1.66). Catalysed by XTP/dITP diphosphohydrolase: A3780_20145; nucleoside triphosphate diphosphatase: mazG.
ADP-ribose => D-Ribose 5-phosphate. ADP-ribose + H2O <=> AMP + D-Ribose 5-phosphate (R01054, EC 3.6.1.13, 3.6.1.-). Catalysed by ADP-ribose diphosphatase: nudF (A3780_21270); ADP compounds hydrolase: nudE (A3780_22965).
alpha-D-Ribose 1-phosphate <=> D-Ribose 5-phosphate (R01057, EC 5.4.2.2, 5.4.2.7). Catalysed by phosphoglucomutase: A3780_06575; phosphopentomutase: A3780_02270.
XTP => Xanthosine 5'-phosphate. XTP + H2O <=> Xanthosine 5'-phosphate + Diphosphate (R02720, EC 3.6.1.66). Catalysed by XTP/dITP diphosphohydrolase: A3780_20145.
dIDP <=> dITP. ATP + dIDP <=> ADP + dITP (R03530, EC 2.7.4.6). Catalysed by nucleoside-diphosphate kinase: A3780_17150.
dITP => 2'-Deoxyinosine 5'-phosphate. dITP + H2O <=> 2'-Deoxyinosine 5'-phosphate + Diphosphate (R03531, EC 3.6.1.66). Catalysed by XTP/dITP diphosphohydrolase: A3780_20145.
2',3'-Cyclic AMP => 3'-AMP. 2',3'-Cyclic AMP + H2O <=> 3'-AMP (R03537, EC 3.1.4.16). Catalysed by 2',3'-cyclic-nucleotide 2'-phosphodiesterase / 3'-nucleotidase: cpdB (A3780_01050).
3'-AMP => Adenosine. 3'-AMP + H2O <=> Adenosine + Orthophosphate (R01562, EC 3.1.3.6). Catalysed by 2',3'-cyclic-nucleotide 2'-phosphodiesterase / 3'-nucleotidase: cpdB; 5'/3'-nucleotidase: A3780_15445, surE.
2',3'-Cyclic GMP => Guanosine 3'-phosphate. 2',3'-Cyclic GMP + H2O <=> Guanosine 3'-phosphate (R05135, EC 3.1.4.16). Catalysed by 2',3'-cyclic-nucleotide 2'-phosphodiesterase / 3'-nucleotidase: cpdB.
Guanosine 3'-phosphate => Guanosine. Guanosine 3'-phosphate + H2O <=> Guanosine + Orthophosphate (R02148, EC 3.1.3.6). Catalysed by 2',3'-cyclic-nucleotide 2'-phosphodiesterase / 3'-nucleotidase: cpdB; 5'/3'-nucleotidase: A3780_15445, surE.
Sulfate => Adenylyl sulfate. ATP + Sulfate <=> Diphosphate + Adenylyl sulfate (R00529, EC 2.7.7.4). Catalysed by sulfate adenylyltransferase subunit 1: cysN (A3780_19310); sulfate adenylyltransferase subunit 2: A3780_19315.
Adenylyl sulfate => 3'-Phosphoadenylyl sulfate. ATP + Adenylyl sulfate <=> ADP + 3'-Phosphoadenylyl sulfate (R00509, EC 2.7.1.25). Catalysed by adenylylsulfate kinase: A3780_19305.

## Modules complete in this genome
De novo purine biosynthesis, PRPP + glutamine => IMP (M00048)
Adenine ribonucleotide biosynthesis, IMP => ADP,ATP (M00049)
Guanine ribonucleotide biosynthesis, IMP => GDP,GTP (M00050)
Deoxyribonucleotide biosynthesis, ADP/GDP/CDP/UDP => dATP/dGTP/dCTP/dUTP (M00053)
PRPP biosynthesis, ribose-5P => PRPP (M00005)
